Organism: Mycobacterium parascrofulaceum ATCC BAA-614. Proteins placed by automatic annotation (unreviewed entries).

Sub-pathway: CDP-diacylglycerol from sn-glycerol 3-phosphate
Step 3 of 3: phosphatidate cytidylyltransferase (EC 2.7.7.41). Genes: cdsA (HMPREF0591_6229, D5PJ85)
  a 1,2-diacyl-sn-glycero-3-phosphate + CTP + H(+) = a CDP-1,2-diacyl-sn-glycerol + diphosphate [RHEA:16229]

Pathway: CDP-diacylglycerol biosynthesis (phospholipid metabolism) in Mycobacterium parascrofulaceum ATCC BAA-614.
